Target: Tbc1d30
Organism: Rattus norvegicus (translated from human by orthology)
Evidence: text mining, prediction, high-throughput screens or automatic expansion of pathway diagrams; not curated as such by hand
Identifier: A0A8I5ZYZ5

Text-mined or predicted regulation:
Transcription factors without a cited paper, each regulates transcription of Tbc1d30: A0A8I5ZMQ8, Esr1, Foxa1, Gata2, Gata3, Prdm14, Tal1, Tfap2c [PAZAR, DoRothEA confidence D]; A0A8I6AEB9, A6HID6, A6JXS1, Kmt2a [ReMap, DoRothEA confidence D]; Nr5a2 [ARACNe-GTEx, ReMap, DoRothEA confidence C]